Glycolysis in Liquorilactobacillus vini DSM 20605

Class: Carbohydrate degradation. Proteins placed by automatic annotation (unreviewed entries).

Sub-pathway: D-glyceraldehyde 3-phosphate and glycerone phosphate from D-glucose
Step 2 of 4: glucose-6-phosphate isomerase (EC 5.3.1.9). Genes: pgi (FD21_GL001026, A0A0R2CBV0)
  alpha-D-glucose 6-phosphate = beta-D-fructose 6-phosphate [RHEA:11816]
Step 3 of 4: 6-phosphofructokinase (EC 2.7.1.11). Genes: pfkA (FD21_GL000736, A0A0R2CED0)
  beta-D-fructose 6-phosphate + ATP = beta-D-fructose 1,6-bisphosphate + ADP + H(+) [RHEA:16109]

Sub-pathway: D-glyceraldehyde 3-phosphate from glycerone phosphate
Step 1 of 1: triose-phosphate isomerase (EC 5.3.1.1). Genes: tpiA (FD21_GL000820, A0A0R2CKX5)
  D-glyceraldehyde 3-phosphate = dihydroxyacetone phosphate [RHEA:18585]

Sub-pathway: pyruvate from D-glyceraldehyde 3-phosphate
Step 2 of 5: phosphoglycerate kinase (EC 2.7.2.3). Genes: pgk (FD21_GL000821, A0A0R2CB45)
  (2R)-3-phosphoglycerate + ATP = (2R)-3-phospho-glyceroyl phosphate + ADP [RHEA:14801]
Step 3 of 5: phosphoglycerate mutase (2,3-diphosphoglycerate-dependent) (EC 5.4.2.11); phosphoglycerate mutase (2,3-diphosphoglycerate-independent) (EC 5.4.2.12). Genes: gpmA (FD21_GL000304, A0A0R2BYY9), gpmA (FD21_GL000783, A0A0R2CAL9)
  (2R)-2-phosphoglycerate = (2R)-3-phosphoglycerate [RHEA:15901]
Step 4 of 5: phosphopyruvate hydratase (EC 4.2.1.11). Genes: eno (FD21_GL001257, A0A0R2C833), eno (FD21_GL000819, A0A0R2CBP8)
  (2R)-2-phosphoglycerate = phosphoenolpyruvate + H2O [RHEA:10164]
Step 5 of 5: pyruvate kinase (EC 2.7.1.40). Genes: FD21_GL000737 (A0A0R2CML3)
  pyruvate + ATP = phosphoenolpyruvate + ADP + H(+) [RHEA:18157]
